A KEGG organism pathway
Organism: Lutimonas zeaxanthinifaciens (Prokaryotes > Bacteria > Bacteroidota > Lutimonas)
Genes are placed on KEGG's reference pathway by orthology. The organism may not use every step.

Reaction sequence 1
1. Propanoyl-CoA => (S)-Methylmalonyl-CoA. ATP + Propanoyl-CoA + HCO3- <=> ADP + Orthophosphate + (S)-Methylmalonyl-CoA (R01859, EC 6.4.1.3). Catalysed by propionyl-CoA carboxylase beta subunit: QZH61_02110.
2. (S)-Methylmalonyl-CoA <=> (R)-Methylmalonyl-CoA. (R)-Methylmalonyl-CoA <=> (S)-Methylmalonyl-CoA (R02765, EC 5.1.99.1). Catalysed by methylmalonyl-CoA/ethylmalonyl-CoA epimerase: mce (QZH61_03030), mce (QZH61_13240).
3. (R)-Methylmalonyl-CoA <=> Succinyl-CoA (R00833, EC 5.4.99.2). Catalysed by methylmalonyl-CoA mutase: QZH61_13270, scpA (QZH61_13275).

Further reactions
  (Z)-But-2-ene-1,2,3-tricarboxylate <=> (2S,3R)-3-Hydroxybutane-1,2,3-tricarboxylate. (2S,3R)-3-Hydroxybutane-1,2,3-tricarboxylate <=> (Z)-But-2-ene-1,2,3-tricarboxylate + H2O (R04425, EC 4.2.1.99). Catalysed by aconitate hydratase A / 2-methylisocitrate dehydratase: QZH61_09705.
  Propanoyl-CoA <=> Propionyladenylate. Propionyladenylate + CoA <=> AMP + Propanoyl-CoA (R00926, EC 6.2.1.1). Catalysed by acetyl-CoA synthetase: acs (QZH61_11630).
  Propionyladenylate <=> Propanoate. ATP + Propanoate <=> Diphosphate + Propionyladenylate (R01354, EC 6.2.1.1). Catalysed by acetyl-CoA synthetase: acs.
  Propanoate <=> Propanoyl-CoA. ATP + Propanoate + CoA <=> ADP + Orthophosphate + Propanoyl-CoA (R00920, EC 6.2.1.13). Catalysed by acetate---CoA ligase (ADP-forming): QZH61_11570.
  Propanoyl phosphate <=> Propanoyl-CoA. Propanoyl-CoA + Orthophosphate <=> Propanoyl phosphate + CoA (R00921, EC 2.3.1.8). Catalysed by phosphate acetyltransferase: pta (QZH61_04525).
  Thiamin diphosphate + 2-Oxobutanoate => 2-(alpha-Hydroxypropyl)thiamine diphosphate. 2-Oxobutanoate + Thiamin diphosphate <=> 2-(alpha-Hydroxypropyl)thiamine diphosphate + CO2 (R10996, EC 1.2.4.4). Catalysed by 2-oxoisovalerate dehydrogenase E1 component: QZH61_08165.
  2-(alpha-Hydroxypropyl)thiamine diphosphate + Enzyme N6-(lipoyl)lysine <=> Enzyme N6-(S-propyldihydrolipoyl)lysine + Thiamin diphosphate (R10997, EC 1.2.4.4). Catalysed by 2-oxoisovalerate dehydrogenase E1 component: QZH61_08165.
  Enzyme N6-(dihydrolipoyl)lysine => Enzyme N6-(lipoyl)lysine. Enzyme N6-(dihydrolipoyl)lysine + NAD+ <=> Enzyme N6-(lipoyl)lysine + NADH + H+ (R07618, EC 1.8.1.4). Catalysed by dihydrolipoyl dehydrogenase: lpdA (QZH61_04455), lpdA (QZH61_13085).
  Propanoate <=> Propanoyl phosphate. ATP + Propanoate <=> ADP + Propanoyl phosphate (R01353, EC 2.7.2.1). Catalysed by acetate kinase: QZH61_04530.
  beta-Alanine <=> 3-Oxopropanoate. beta-Alanine + 2-Oxoglutarate <=> 3-Oxopropanoate + L-Glutamate (R00908, EC 2.6.1.19). Catalysed by 4-aminobutyrate aminotransferase: QZH61_12240.
  Acetyl-CoA => Malonyl-CoA. ATP + Acetyl-CoA + HCO3- <=> ADP + Orthophosphate + Malonyl-CoA (R00742, EC 6.4.1.2). Catalysed by acetyl-CoA carboxylase, biotin carboxylase subunit: accC (QZH61_02115), accC (QZH61_14465); acetyl-CoA carboxylase carboxyl transferase subunit alpha: QZH61_06205; acetyl-CoA carboxylase carboxyl transferase subunit beta: accD (QZH61_00410); acetyl-CoA carboxylase biotin carboxyl carrier protein: accB (QZH61_14470).
  Succinate <=> Succinyl-CoA. ATP + Succinate + CoA <=> ADP + Orthophosphate + Succinyl-CoA (R00405, EC 6.2.1.5). Catalysed by succinyl-CoA synthetase alpha subunit: sucD (QZH61_08685); succinyl-CoA synthetase beta subunit: sucC (QZH61_09005).

The pathway described above: Propanoate metabolism - Lutimonas zeaxanthinifaciens
KEGG pathway luy00640
Class: Metabolism > Carbohydrate metabolism
